Organism: Cenchrus purpureus
Source: MapMan bin assignment (PLAZA 5.0)

Genes assigned to this bin (18):
GWHGAORA004625 GWHGAORA005599 GWHGAORA010672 GWHGAORA010891 GWHGAORA016383 GWHGAORA025073 GWHGAORA032453 GWHGAORA032847 GWHGAORA039612 GWHGAORA040203 GWHGAORA042169 GWHGAORA042417 GWHGAORA042995 GWHGAORA043024 GWHGAORA043917 GWHGAORA046690 GWHGAORA060504 GWHGAORA065401

MapMan bin: Protein modification > phosphorylation > protein dual-specifity phosphatase families > MAP-kinase phosphatase
Identifier: 18.4.27.1
Parent bin: Protein modification > phosphorylation > protein dual-specifity phosphatase families
